Organism: Capsicum annuum
Source: CannuumCyc enzyme list, placed on PMN pathways by enzyme name (computationally predicted pathway/genome database)

Reaction steps:
1. IMP + H2O + NAD+ <=> XMP + NADH + H+ (EC 1.1.1.205)
   enzyme: inosine 5'-monophosphate dehydrogenase, encoded by CA10g20120
2. XMP + H2O + L-glutamine + ATP => 2 H+ + L-glutamate + GMP + diphosphate + AMP (EC 6.3.5.2)
   enzyme: xanthosine-5'-phosphate:L-glutamine amido-ligase (AMP-forming), encoded by CA01g02520, CA01g02530
3. ATP + GMP <=> ADP + GDP (EC 2.7.4.8)
   enzyme: guanylate kinase, encoded by CA12g07970, CA10g20500, CA03g12850
4. ATP + GDP => ADP + GTP (EC 2.7.4.6)
   no enzyme is linked to this step in the database
5. GDP + a reduced thioredoxin => dGDP + an oxidized thioredoxin + H2O (EC 1.17.4.1)
   enzyme: ribonucleoside-diphosphate reductase, encoded by CA12g08490, CA01g24220, CA02g30830, CA05g02600
6. ATP + dGDP => ADP + dGTP (EC 2.7.4.6)
   no enzyme is linked to this step in the database

Genes (10): CA10g20120, CA01g02520, CA01g02530, CA12g07970, CA10g20500, CA03g12850, CA12g08490, CA01g24220, CA02g30830, CA05g02600

This is the pathway superpathway of guanosine nucleotides de novo biosynthesis I

Identifier: PWY-7228
Pathway class: Purine Nucleotide De Novo Biosynthesis
Sub-pathways: guanosine deoxyribonucleotides de novo biosynthesis I; guanosine ribonucleotides de novo biosynthesis
Linked pathways: IMP -> Inosine-5'-phosphate Biosynthesis
Evidence in the reference record: computational
